Pathway: Flagellar assembly - Christiangramia sp. OXR-203
KEGG pathway chrn02040
Organism: Christiangramia sp. OXR-203 (Prokaryotes > Bacteria > Bacteroidota > Christiangramia)
Derived from the reference map by orthology, which does not show that the pathway is active here.
Only part of this genome's gene assignments is listed here.
Class: Cellular Processes > Cell motility

[Genes]
- rpoN (T8I65_14165): RNA polymerase sigma-54 factor [K03092]
